Inositol phosphate metabolism in Bacillus hominis
Subsystem of 2817478.3 (emmamglass/ProbioticsAndWomensHealth), a genome-scale metabolic model of Bacillus hominis. It holds 4 reactions and 5 genes.
The model file names no subsystems; reactions are grouped by the subsystem or pathway that their identifiers have in BiGG, VMH, KEGG or MetaCyc, so a group may be only a fragment of its pathway.
The model names genes by KEGG entries, such as bcer:BCK_17270. These are probably homologs, not this organism's own genes.

reaction | equation | compartment | EC | gene rule | PMID
scyllo-inositol:NADP+ oxidoreductase | scyllo-Inositol + NADP ⇌ 2-Inosose + NADPH + H+ | cytosol | 1.1.1.-, 1.1.1.371 | bcer:BCK_17270 | -
1D-myo-Inositol 1-phosphate phosphohydrolase | Inositol 1-phosphate + H2O → L-Inositol + Phosphate | cytosol | 3.1.3.25 | bww:bwei_0996 or eat:EAT1b_2794 | -
1D-myo-Inositol 4-phosphate phosphohydrolase | Inositol 4-phosphate + H2O → Phosphate + L-Inositol | cytosol | 3.1.3.25 | bww:bwei_0996 or eat:EAT1b_2794 | -
D-Chiro-Inositol:Nad+ Oxidoreductase | (+)-chiro-inositol + NAD ⇌ (2R,3R,4S,5S,6R)-2,3,4,5,6-pentahydroxycyclohexanone + NADH + H+ | cytosol | 1.1.1.18, 1.1.1.369 | arf:AR1Y2_2785 or tkr:C7K43_01840 | -